Arginine biosynthesis - Chlamydomonas reinhardtii
KEGG pathway cre00220
Organism: Chlamydomonas reinhardtii (Eukaryotes > Plants > Green algae > Chlorophyceae)
Genes are placed on KEGG's reference pathway by orthology. The organism may not use every step.
Only part of this genome's gene assignments is listed here.
Class: Metabolism > Amino acid metabolism

Ornithine biosynthesis, glutamate => ornithine (module M00028, complete in this genome)
1) L-Glutamate => N-Acetyl-L-glutamate. Acetyl-CoA + L-Glutamate <=> CoA + N-Acetyl-L-glutamate (R00259, EC 2.3.1.1). Catalysed by glutamate N-acetyltransferase / amino-acid N-acetyltransferase: CHLRE_16g694850v5; amino-acid N-acetyltransferase: CHLRE_02g144800v5.
2) N-Acetyl-L-glutamate => N-Acetyl-L-glutamate 5-phosphate. ATP + N-Acetyl-L-glutamate <=> ADP + N-Acetyl-L-glutamate 5-phosphate (R02649, EC 2.7.2.8). Catalysed by acetylglutamate kinase: CHLRE_01g015000v5.
3) N-Acetyl-L-glutamate 5-phosphate => N-Acetyl-L-glutamate 5-semialdehyde. N-Acetyl-L-glutamate 5-semialdehyde + Orthophosphate + NADP+ <=> N-Acetyl-L-glutamate 5-phosphate + NADPH + H+ (R03443, EC 1.2.1.38). Catalysed by N-acetyl-gamma-glutamyl-phosphate reductase: CHLRE_03g146187v5.
4) N-Acetyl-L-glutamate 5-semialdehyde => N-Acetylornithine. N-Acetylornithine + 2-Oxoglutarate <=> N-Acetyl-L-glutamate 5-semialdehyde + L-Glutamate (R02283, EC 2.6.1.11). Catalysed by acetylornithine aminotransferase: CHLRE_06g278163v5.
5) N-Acetylornithine => L-Ornithine. N-Acetylornithine + H2O <=> Acetate + L-Ornithine (R00669, EC 3.5.1.16). Catalysed by acetylornithine deacetylase: CHLRE_02g105500v5. Alternatively: N-Acetylornithine + L-Glutamate <=> L-Ornithine + N-Acetyl-L-glutamate (R02282, EC 2.3.1.35). Catalysed by glutamate N-acetyltransferase / amino-acid N-acetyltransferase: CHLRE_16g694850v5.

Arginine biosynthesis, ornithine => arginine (module M00844, complete in this genome)
1) Carbamoyl phosphate + L-Ornithine => L-Citrulline. Carbamoyl phosphate + L-Ornithine <=> Orthophosphate + L-Citrulline (R01398, EC 2.1.3.3). Catalysed by ornithine carbamoyltransferase: CHLRE_12g489700v5.
2) L-Citrulline + L-Aspartate => N-(L-Arginino)succinate. ATP + L-Citrulline + L-Aspartate <=> AMP + Diphosphate + N-(L-Arginino)succinate (R01954, EC 6.3.4.5). Catalysed by argininosuccinate synthase: CHLRE_09g416050v5.
3) N-(L-Arginino)succinate => L-Arginine + Fumarate. N-(L-Arginino)succinate <=> Fumarate + L-Arginine (R01086, EC 4.3.2.1). Catalysed by argininosuccinate lyase: CHLRE_01g021251v5.

Ornithine-ammonia cycle (module M00978, partly present)
1) Ammonia => L-Glutamine. ATP + L-Glutamate + Ammonia <=> ADP + Orthophosphate + L-Glutamine (R00253, EC 6.3.1.2). Catalysed by glutamine synthetase: CHLRE_02g113200v5, CHLRE_03g207250v5, CHLRE_12g530600v5, CHLRE_12g530650v5.
2) L-Glutamine => Carbamoyl phosphate. 2 ATP + L-Glutamine + HCO3- + H2O <=> 2 ADP + Orthophosphate + L-Glutamate + Carbamoyl phosphate (R00575, EC 6.3.5.5). Catalysed by carbamoyl-phosphate synthase large subunit: CHLRE_08g358580v5; carbamoyl-phosphate synthase small subunit: CHLRE_06g308500v5.
3) Carbamoyl phosphate => L-Citrulline. Reaction R01398 (CHLRE_12g489700v5), as in step 1 of module M00844.
4) L-Citrulline => N-(L-Arginino)succinate. Reaction R01954 (CHLRE_09g416050v5), as in step 2 of module M00844.
5) N-(L-Arginino)succinate => L-Arginine. Reaction R01086 (CHLRE_01g021251v5), as in step 3 of module M00844.
6) L-Arginine => CO2 + Ammonia. Reaction R13308.

Further reactions
* N-Acetyl-L-citrulline => L-Citrulline. N-Acetyl-L-citrulline + H2O <=> Acetate + L-Citrulline (R09107, EC 3.5.1.16). Catalysed by acetylornithine deacetylase: CHLRE_02g105500v5.
* L-Glutamate <=> Ammonia. L-Glutamate + NAD+ + H2O <=> 2-Oxoglutarate + Ammonia + NADH + H+ (R00243, EC 1.4.1.3). Catalysed by glutamate dehydrogenase (NAD(P)+): CHLRE_05g232150v5, CHLRE_09g388800v5.
* L-Glutamate <=> Ammonia. L-Glutamate + NADP+ + H2O <=> 2-Oxoglutarate + Ammonia + NADPH + H+ (R00248, EC 1.4.1.3). Catalysed by glutamate dehydrogenase (NAD(P)+): CHLRE_05g232150v5, CHLRE_09g388800v5.
* L-Glutamine => Ammonia. L-Glutamine + H2O <=> L-Glutamate + Ammonia (R00256, EC 6.3.5.5). Catalysed by carbamoyl-phosphate synthase large subunit: CHLRE_08g358580v5; carbamoyl-phosphate synthase small subunit: CHLRE_06g308500v5.
* Urea <=> Urea-1-carboxylate. ATP + Urea + HCO3- <=> ADP + Orthophosphate + Urea-1-carboxylate (R00774, EC 6.3.4.6). Catalysed by urea/guanidine carboxylase: CHLRE_08g360050v5.
* 2-Oxoglutarate => L-Glutamate. L-Alanine + 2-Oxoglutarate <=> Pyruvate + L-Glutamate (R00258, EC 2.6.1.2). Catalysed by alanine transaminase: CHLRE_06g284700v5; glutamate--glyoxylate aminotransferase: CHLRE_10g451950v5.
* 2-Oxoglutarate => L-Glutamate. L-Aspartate + 2-Oxoglutarate <=> Oxaloacetate + L-Glutamate (R00355, EC 2.6.1.1). Catalysed by aspartate aminotransferase, chloroplastic: CHLRE_02g097900v5; aspartate aminotransferase, cytoplasmic: CHLRE_09g387726v5; aspartate aminotransferase, mitochondrial: CHLRE_06g257950v5.

Modules complete in this genome
* Ornithine biosynthesis, glutamate => ornithine (M00028)
* Arginine biosynthesis, ornithine => arginine (M00844)
